# Nucleotide metabolism > purines > ribonucleotide (RN) anabolism > aminoimidazole RN synthase

Organism: Zoysia japonica ssp. nagirizaki
Source: MapMan bin assignment (PLAZA 5.0)

Genes assigned to this bin (2):
- Zjn_sc00016.1.g02820.1.am.mkhc
- Zjn_sc00024.1.g02830.1.sm.mkhc

Identifier: 6.1.1.5
Parent bin: Nucleotide metabolism > purines > ribonucleotide (RN) anabolism
